# Nucleotide excision repair - Cupriavidus malaysiensis
KEGG pathway cup03420
Organism: Cupriavidus malaysiensis (Prokaryotes > Bacteria > Betaproteobacteria > Cupriavidus)
The steps and any description are KEGG's general ones. This genome's genes are matched to them by orthology.
Only part of this genome's gene assignments is listed here.
Class: Genetic Information Processing > Replication and repair

[Genes]
  BKK80_16340: DNA polymerase I [K02335; EC 2.7.7.7]
  BKK80_03305: ATP-dependent DNA helicase [K03657; EC 5.6.2.4]
  BKK80_16420: DNA helicase II [K03657; EC 5.6.2.4]
  BKK80_22190: hypothetical protein [K03657; EC 5.6.2.4]
  BKK80_11955: transcription-repair coupling factor [K03723; EC 5.6.2.4]
